# Exopolysaccharide biosynthesis - Macrococcus animalis
KEGG pathway manm00543
Organism: Macrococcus animalis (Prokaryotes > Bacteria > Bacilli > Macrococcus)
Genes are placed on KEGG's reference pathway by orthology. The organism may not use every step.
Only part of this genome's gene assignments is listed here.
Class: Metabolism > Glycan biosynthesis and metabolism

Genes
  cysE (ACMGE9_07195): serine O-acetyltransferase [K00640; EC 2.3.1.30]
  pgaC (ACMGE9_02325): poly-beta-1,6-N-acetyl-D-glucosamine synthase [K11936; EC 2.4.1.-]
